Target: Pms1
Organism: Rattus norvegicus (translated from human by orthology)
Evidence: text mining, prediction, high-throughput screens or automatic expansion of pathway diagrams; not curated as such by hand
Identifier: D4A651

Text-mined or predicted regulation:
1. Transcription factors without a cited paper, each regulates transcription of Pms1: A0A8I5ZMQ8, E2f4, Ets1, Fos, Foxa1, Gata3, Hnf4a, Mitf, Tfap2c [PAZAR, DoRothEA confidence D]; Myc [RegNetwork, TRED, DoRothEA confidence D]; Nr2c2, Snapc4 [ReMap, DoRothEA confidence D]